Organism: Myxococcus llanfairpwllgwyngyllgogerychwyrndrobwllllantysiliogogogochensis. Proteins placed by automatic annotation (unreviewed entries).

Member: glycerol-3-phosphate dehydrogenase [NAD(P)(+)] (EC 1.1.1.94); glycerol-3-phosphate dehydrogenase (NAD(+)) (EC 1.1.1.8). Genes: gpsA (FJV41_49020, A0A540WHX1)
  sn-glycerol 3-phosphate + NAD(+) = dihydroxyacetone phosphate + NADH + H(+) [RHEA:11092]
  sn-glycerol 3-phosphate + NADP(+) = dihydroxyacetone phosphate + NADPH + H(+) [RHEA:11096]

Pathway: glycerophospholipid metabolism (membrane lipid metabolism) in Myxococcus llanfairpwllgwyngyllgogerychwyrndrobwllllantysiliogogogochensis.
